Tetrahydrofolate interconversion in Ferrimonas lipolytica

Class: One-carbon metabolism. Proteins placed by automatic annotation (unreviewed entries).

Member: glycine hydroxymethyltransferase (EC 2.1.2.1). Genes: glyA (HER31_12120, A0A6H1UIF3)
  (6R)-5,10-methylene-5,6,7,8-tetrahydrofolate + glycine + H2O = (6S)-5,6,7,8-tetrahydrofolate + L-serine [RHEA:15481]
Member: methylenetetrahydrofolate reductase (NADH) (EC 1.5.1.54); methylenetetrahydrofolate reductase [NAD(P)H] (EC 1.5.1.20). Genes: metF (HER31_14250, A0A6H1UFY0)
  (6S)-5-methyl-5,6,7,8-tetrahydrofolate + NAD(+) = (6R)-5,10-methylene-5,6,7,8-tetrahydrofolate + NADH + H(+) [RHEA:19821]
Member: formate--tetrahydrofolate ligase (EC 6.3.4.3). Genes: fhs (HER31_03380, A0A6H1UBP6)
  (6S)-5,6,7,8-tetrahydrofolate + formate + ATP = (6R)-10-formyltetrahydrofolate + ADP + phosphate [RHEA:20221]
Member: methenyltetrahydrofolate cyclohydrolase (EC 3.5.4.9); methylenetetrahydrofolate dehydrogenase (NADP(+)) (EC 1.5.1.5). Genes: folD (HER31_09950, A0A6H1UEB5)
  (6R)-5,10-methenyltetrahydrofolate + H2O = (6R)-10-formyltetrahydrofolate + H(+) [RHEA:23700]
  (6R)-5,10-methylene-5,6,7,8-tetrahydrofolate + NADP(+) = (6R)-5,10-methenyltetrahydrofolate + NADPH [RHEA:22812]
